Organism: Saccharum spontaneum
Source: MapMan bin assignment (PLAZA 5.0)

Genes assigned to this bin (5):
Sspon.04G0017490-2C Sspon.04G0017490-1A Sspon.04G0017490-3D Sspon.01G0050610-1C Sspon.01G0050610-2D

MapMan bin: Cell cycle organisation > mitosis and meiosis > sister chromatid separation > meiosis II spindle orientation > regulatory protein (JASON)
Identifier: 13.3.4.6.1
Parent bin: Cell cycle organisation > mitosis and meiosis > sister chromatid separation > meiosis II spindle orientation
